indole-3-acetate biosynthesis I

Organism: Brachypodium distachyon
Source: BrachypodiumCyc table of 20230103 (computationally predicted pathway/genome database)

Identifier: PWYDQC-4
Synonyms: auxin biosynthesis; IPA auxin biosynthesis; IAA biosynthesis I; indole-3-acetic acid biosynthesis I
Pathway class: Auxin Biosynthesis
Evidence in the reference record: computational

Summary (from the reference record of this pathway):
The phytohormone family of auxins regulates many plant biological processes including cell division, elongation, differentiation, root initiation, tropic responses, flowering, fruit ripening, and senescence [PMID 15749753]. Indole-3-acetic acid (IAA) is the most abundant natural plant auxin. This is the main tryptophan-dependent pathway for auxin biosynthesis in Arabidopsis thaliana and most likely other plants as well [PMID 22025724, 22155950]. Prior to the work of [PMID 22025724], each of the 2 reactions in this pathway were believed to participate in separate tryptophan-dependent pathways for auxin synthesis, one involving indole-3-pyruvate (IPA) and one involving a tryptamine intermediate (see indole-3-acetate biosynthesis II for a diagram that integrates the various pathway that have been suggested for IAA biosynthesis). However, it has now been shown that both enzymes participate in a simple pathway that generates indole-3-acetate from L-tryptophan in two steps [PMID 22025724]. Studies of Arabidopsis mutants indicate that indole acetaldehyde, previously considered an intermediate in the conversion of IPA to IAA, is not formed [PMID 22025724]. The pathway has been confirmed in several ways, including expression of the Arabidopsis YUC2 protein in E coli [PMID 22025724]. Mutations in the orthologous maize genes spi1 and vt2 greatly reduce auxin levels and have severe phenotypes, indicating that this pathway is important in maize as well [PMID 18799737, 21335375]. Double spi1/vt2 mutants have the same reduction in auxin levels as the vt2 single mutant, supporting the conclusion that these genes function in the same pathway [PMID 21335375].

Reaction steps:
1. L-tryptophan + pyruvate <=> L-alanine + (indol-3-yl)pyruvate (EC 2.6.1.99; RXN-10139)
   enzyme: tryptophan—pyruvate aminotransferase, encoded by Bradi2g04860
2. (indol-3-yl)pyruvate + NADPH + dioxygen + H+ => (indol-3-yl)acetate + CO2 + NADP+ + H2O (EC 1.14.13.168; RXNDQC-2)
   enzyme: indole-3-pyruvate monooxygenase, encoded by Bradi1g00587, Bradi1g28967, Bradi1g49935, Bradi1g74279, Bradi2g04240, Bradi2g04247, Bradi2g04257, Bradi2g07407, Bradi2g10290, Bradi2g10302, Bradi2g45105, Bradi2g48980, Bradi4g06427, Bradi4g22715, Bradi4g40750, Bradi4g40770, Bradi5g01327

Genes (18): Bradi2g04860, Bradi1g00587, Bradi1g28967, Bradi1g49935, Bradi1g74279, Bradi2g04240, Bradi2g04247, Bradi2g04257, Bradi2g07407, Bradi2g10290, Bradi2g10302, Bradi2g45105, Bradi2g48980, Bradi4g06427, Bradi4g22715, Bradi4g40750, Bradi4g40770, Bradi5g01327
